Pyridoxine 5'-phosphate biosynthesis in Albimonas pacifica

Class: Cofactor biosynthesis. Proteins placed by automatic annotation (unreviewed entries).

Sub-pathway: pyridoxine 5'-phosphate from D-erythrose 4-phosphate
Step 4 of 5: 4-hydroxythreonine-4-phosphate dehydrogenase (EC 1.1.1.262). Genes: pdxA (SAMN05216258_109114, A0A1I3KWQ8)
  4-(phosphooxy)-L-threonine + NAD(+) = 3-amino-2-oxopropyl phosphate + CO2 + NADH [RHEA:32275]
Step 5 of 5: pyridoxine 5'-phosphate synthase (EC 2.6.99.2). Genes: pdxJ (SAMN05216258_10979, A0A1I3KSW3)
  3-amino-2-oxopropyl phosphate + 1-deoxy-D-xylulose 5-phosphate = pyridoxine 5'-phosphate + phosphate + 2 H2O + H(+) [RHEA:15265]
